Organism: Gluconobacter oxydans DSM 3504, genome GCF_000583855.1 (Alphaproteobacteria); 5 of 8 orthologous groups of one pathway present.

- PdxB, 4-phosphoerythronate dehydrogenase (COG1052; EC 1.1.1.290): GLS_RS02200 (WP_041110881.1, 310 aa)
- dxs, Deoxyxylulose-5-phosphate synthase (COG1154; EC 2.2.1.7): GLS_RS01375 (WP_041110706.1, 660 aa)
- pdxA, 4-hydroxy-L-threonine phosphate dehydrogenase PdxA (COG1995; EC 1.1.1.262): GLS_RS12090 (WP_052327586.1, 334 aa)
- pdxJ, Pyridoxine 5'-phosphate synthase PdxJ (COG0854; EC 2.6.99.2): GLS_RS12095 (WP_041112410.1, 232 aa)
- pdxH, Pyridoxine/pyridoxamine 5'-phosphate oxidase (COG0259; EC 1.4.3.5): GLS_RS10630 (WP_148295926.1, 200 aa)
Not found in this genome: pdxK (COG2240), SNZ1 (COG0214), SNZ2 (COG0311)

Pathway or system: Pyridoxal phosphate biosynthesis.
